# RNA processing > RNA 3'-end processing > snRNA maturation > DSP snRNA processing complex > nuclease component CPSF73-I

Organism: Utricularia gibba
Source: MapMan bin assignment (PLAZA 5.0)

Genes assigned to this bin (1):
- unitig_22.g6110

Identifier: 16.3.2.1.5
Parent bin: RNA processing > RNA 3'-end processing > snRNA maturation > DSP snRNA processing complex
